Pathway: Protein export - Candidatus Sodalis pierantonii
KEGG pathway pes03060
Organism: Candidatus Sodalis pierantonii (Prokaryotes > Bacteria > Enterobacteria > Sodalis)
The steps and any description are KEGG's general ones. This genome's genes are matched to them by orthology.
Class: Genetic Information Processing > Folding, sorting and degradation

The protein export is the active transport of proteins from the cytoplasm to the exterior of the cell, or to the periplasmic compartment in Gram-negative bacteria. The sec dependent pathway is the general protein export system that transports newly synthesized proteins into or across the cell membrane. The translocation channel is formed from a conserved trimeric membrane protein complex, called the Sec61/SecY complex. The twin-arginine translocation (Tat) pathway is another protein transport system that transports folded proteins in bacteria, archaea, and chloroplasts. Many Tat systems comprise three functionally different membrane proteins, TatA, TatB, and TatC, but TatA and TatE seem to have overlapping functions, with TatA having by far the more important role.

## Genes
secY (SOPEG_0076): Preprotein translocase secY subunit [K03076]
secE (SOPEG_3593): preprotein translocase subunit SecE [K03073]
secG (SOPEG_1260): preprotein translocase subunit SecG [K03075]
secF1 (SOPEG_3196): preprotein translocase subunit SecF [K03074]
yajC1 (SOPEG_3198): preprotein translocase subunit YajC [K03210]
yajC2 (SOPEG_3287): preprotein translocase subunit YajC [K03210]
yidC (SOPEG_4120): Inner membrane protein translocase component YidC long form [K03217]
secA (SOPEG_2059): Protein export cytoplasm protein SecA ATPase RNA helicase [K03070; EC 7.4.2.8]
secB (SOPEG_0896): Protein export cytoplasm chaperone protein SecB [K03071]
ffh (SOPEG_1070): signal recognition particle protein [K03106; EC 3.6.5.4]
ftsY (SOPEG_3640): Signal recognition particle receptor protein FtsY (alpha subunit) [K03110]
tatA (SOPEG_3616): Twin-arginine translocation protein TatA [K03116]
tatB (SOPEG_3615): sec-independent protein translocase protein TatB [K03117]
tatC (SOPEG_3614): twin-arginine protein translocation system subunit TatC [K03118]
tatE (SOPEG_1134): twin-arginine translocation protein, TatA/E family subunit [K03425]
lepB (SOPEG_3139): signal peptidase I [K03100; EC 3.4.21.89]
lspA (SOPEG_1369): lipoprotein signal peptidase [K03101; EC 3.4.23.36]
